Organism: Setaria viridis
Source: MapMan bin assignment (PLAZA 5.0)

Genes assigned to this bin (14):
- LOC117837209 (U-box domain-containing protein 21)
- LOC117839457 (U-box domain-containing protein 75)
- LOC117840384 (U-box domain-containing protein 25)
- LOC117845250 (U-box domain-containing protein 21)
- LOC117845638 (E3 ubiquitin-protein ligase PUB22)
- LOC117850146 (E3 ubiquitin-protein ligase PUB23)
- LOC117850147 (E3 ubiquitin-protein ligase PUB23)
- LOC117851836 (U-box domain-containing protein 21)
- LOC117855929 (E3 ubiquitin-protein ligase PUB23)
- LOC117861529 (E3 ubiquitin-protein ligase PUB23)
- LOC117862954 (E3 ubiquitin-protein ligase PUB23)
- LOC117863126 (E3 ubiquitin-protein ligase PUB23)
- LOC117865186 (E3 ubiquitin-protein ligase PUB23)
- LOC140221351 (U-box domain-containing protein 21-like)

MapMan bin: Protein homeostasis > ubiquitin-proteasome system > ubiquitin-fold protein conjugation > ubiquitin conjugation (ubiquitylation) > ubiquitin-ligase E3 activities > U-Box E3 ligase activities > group-III ligase
Identifier: 19.2.2.1.4.2.2
Parent bin: Protein homeostasis > ubiquitin-proteasome system > ubiquitin-fold protein conjugation > ubiquitin conjugation (ubiquitylation) > ubiquitin-ligase E3 activities > U-Box E3 ligase activities
